# Pyrimidine metabolism - Kushneria phosphatilytica
KEGG pathway kuy00240
Organism: Kushneria phosphatilytica (Prokaryotes > Bacteria > other Gammaproteobacteria > Kushneria)
Projected from a reference pathway through KEGG orthologs, so not all of it need apply to this organism.
Class: Metabolism > Nucleotide metabolism

Pyrimidine deoxyribonucleotide biosynthesis, UDP => dTTP (module M00938, complete in this genome):
(1) UDP => dUDP. dUDP + Thioredoxin disulfide + H2O <=> Thioredoxin + UDP (R02018, EC 1.17.4.1). Catalysed by ribonucleoside-diphosphate reductase alpha chain: FY550_03085, FY550_15120; ribonucleoside-diphosphate reductase beta chain: FY550_15115.
(2) dUDP <=> dUTP. ATP + dUDP <=> ADP + dUTP (R02331, EC 2.7.4.6). Catalysed by nucleoside-diphosphate kinase: FY550_03465.
(3) dUTP => dUMP. dUTP + H2O <=> dUMP + Diphosphate (R02100, EC 3.6.1.23). Catalysed by dUTP diphosphatase: FY550_13225.
(4) dUMP => dTMP. dUMP + 5,10-Methylenetetrahydrofolate <=> Dihydrofolate + dTMP (R02101, EC 2.1.1.45). Catalysed by thymidylate synthase: FY550_11785.
(5) dTMP => dTDP. ATP + dTMP <=> ADP + dTDP (R02094, EC 2.7.4.9). Catalysed by dTMP kinase: FY550_07420.
(6) dTDP <=> dTTP. ATP + dTDP <=> ADP + dTTP (R02093, EC 2.7.4.6). Catalysed by nucleoside-diphosphate kinase: FY550_03465.

Pyrimidine ribonucleotide biosynthesis, UMP => UDP/UTP,CDP/CTP (module M00052, complete in this genome):
(1) UMP <=> UDP. ATP + UMP <=> ADP + UDP (R00158, EC 2.7.4.22). Catalysed by uridylate kinase: pyrH (FY550_13075).
(2) UDP <=> UTP. ATP + UDP <=> ADP + UTP (R00156, EC 2.7.4.6). Catalysed by nucleoside-diphosphate kinase: FY550_03465.
(3) UTP => CTP. ATP + UTP + Ammonia <=> ADP + Orthophosphate + CTP (R00571, EC 6.3.4.2). Catalysed by CTP synthase: FY550_04120. Alternatively: ATP + UTP + L-Glutamine + H2O <=> ADP + Orthophosphate + CTP + L-Glutamate (R00573, EC 6.3.4.2). Catalysed by CTP synthase: FY550_04120.
(4) CTP <=> CDP. ATP + CDP <=> ADP + CTP (R00570, EC 2.7.4.6). Catalysed by nucleoside-diphosphate kinase: FY550_03465.

Deoxyribonucleotide biosynthesis, ADP/GDP/CDP/UDP => dATP/dGTP/dCTP/dUTP (module M00053, complete in this genome):
(1) ADP => dADP. dADP + Thioredoxin disulfide + H2O <=> Thioredoxin + ADP (R02017, EC 1.17.4.1). Catalysed by ribonucleoside-diphosphate reductase alpha chain: FY550_03085, FY550_15120; ribonucleoside-diphosphate reductase beta chain: FY550_15115.
(2) dADP => dATP. ATP + dADP <=> ADP + dATP (R01137, EC 2.7.4.6). Catalysed by nucleoside-diphosphate kinase: FY550_03465.
(3) New starting compound: GDP => dGDP. dGDP + Thioredoxin disulfide + H2O <=> GDP + Thioredoxin (R02019, EC 1.17.4.1). Catalysed by ribonucleoside-diphosphate reductase alpha chain: FY550_03085, FY550_15120; ribonucleoside-diphosphate reductase beta chain: FY550_15115.
(4) dGDP => dGTP. ATP + dGDP <=> ADP + dGTP (R01857, EC 2.7.4.6). Catalysed by nucleoside-diphosphate kinase: FY550_03465.
(5) New starting compound: CDP => dCDP. dCDP + Thioredoxin disulfide + H2O <=> Thioredoxin + CDP (R02024, EC 1.17.4.1). Catalysed by ribonucleoside-diphosphate reductase alpha chain: FY550_03085, FY550_15120; ribonucleoside-diphosphate reductase beta chain: FY550_15115.
(6) dCDP <=> dCTP. ATP + dCDP <=> ADP + dCTP (R02326, EC 2.7.4.6). Catalysed by nucleoside-diphosphate kinase: FY550_03465.
(7) New starting compound: UDP => dUDP. Reaction R02018 (FY550_03085, FY550_15120, FY550_15115), as in step 1 of module M00938.
(8) dUDP <=> dUTP. Reaction R02331 (FY550_03465), as in step 2 of module M00938.

De novo pyrimidine biosynthesis, glutamine (+ PRPP) => UMP (module M00051, partly present):
(1) L-Glutamine => Carbamoyl phosphate. 2 ATP + L-Glutamine + HCO3- + H2O <=> 2 ADP + Orthophosphate + L-Glutamate + Carbamoyl phosphate (R00575, EC 6.3.5.5). Catalysed by carbamoyl-phosphate synthase large subunit: carB (FY550_14345); carbamoyl-phosphate synthase small subunit: carA (FY550_14350).
(2) Carbamoyl phosphate => N-Carbamoyl-L-aspartate. Carbamoyl phosphate + L-Aspartate <=> Orthophosphate + N-Carbamoyl-L-aspartate (R01397, EC 2.1.3.2). Catalysed by aspartate carbamoyltransferase catalytic subunit: FY550_00290.
(3) N-Carbamoyl-L-aspartate <=> (S)-Dihydroorotate. (S)-Dihydroorotate + H2O <=> N-Carbamoyl-L-aspartate (R01993, EC 3.5.2.3). Catalysed by dihydroorotase: FY550_08155.
(4) (S)-Dihydroorotate <=> Orotate. (S)-Dihydroorotate + Quinone <=> Orotate + Hydroquinone (R01868, EC 1.3.5.2). Catalysed by dihydroorotate dehydrogenase: FY550_10925.
(5) Orotate + 5-Phospho-alpha-D-ribose 1-diphosphate <=> Orotidine 5'-phosphate. Orotidine 5'-phosphate + Diphosphate <=> Orotate + 5-Phospho-alpha-D-ribose 1-diphosphate (R01870, EC 2.4.2.10). Catalysed by orotate phosphoribosyltransferase: pyrE (FY550_16335).
(6) Orotidine 5'-phosphate => UMP. Orotidine 5'-phosphate <=> UMP + CO2 (R00965, EC 4.1.1.23). Catalysed by orotidine-5'-phosphate decarboxylase: pyrF (FY550_09750).

Further reactions:
3-Oxopropanoate => 3-Hydroxypropanoate. 3-Hydroxypropanoate + NADP+ <=> 3-Oxopropanoate + NADPH + H+ (R09289, EC 1.1.1.-). Catalysed by 3-hydroxypropanoate dehydrogenase: FY550_03860.
Uracil => UMP. UMP + Diphosphate <=> Uracil + 5-Phospho-alpha-D-ribose 1-diphosphate (R00966, EC 2.4.2.9). Catalysed by uracil phosphoribosyltransferase: FY550_09000.
UMP => Uridine. UMP + H2O <=> Uridine + Orthophosphate (R00963, EC 3.1.3.5). Catalysed by 5'-nucleotidase: FY550_15940; 5'/3'-nucleotidase: surE (FY550_12165).
UMP => Uracil. UMP + H2O <=> Uracil + D-Ribose 5-phosphate (R12955, EC 3.2.2.10). Catalysed by pyrimidine/purine-5'-nucleotide nucleosidase: FY550_08480.
dUMP => dUDP. ATP + dUMP <=> ADP + dUDP (R02098, EC 2.7.4.9). Catalysed by dTMP kinase: FY550_07420.
dUMP => Deoxyuridine. dUMP + H2O <=> Deoxyuridine + Orthophosphate (R02102, EC 3.1.3.5). Catalysed by 5'-nucleotidase: FY550_15940; 5'/3'-nucleotidase: surE.
dTMP => Thymidine. dTMP + H2O <=> Thymidine + Orthophosphate (R01569, EC 3.1.3.5). Catalysed by 5'-nucleotidase: FY550_15940; 5'/3'-nucleotidase: surE.
dTMP => Thymine. dTMP + H2O <=> Thymine + 2-Deoxy-D-ribose 1-phosphate (R12956, EC 3.2.2.10). Catalysed by pyrimidine/purine-5'-nucleotide nucleosidase: FY550_08480.
dTTP => dTMP. dTTP + H2O <=> dTMP + Diphosphate (R11323, EC 3.6.1.9, 3.6.1.-). Catalysed by nucleoside triphosphate diphosphatase: mazG (FY550_07590); nucleoside triphosphate pyrophosphatase: FY550_10155.
UTP => UMP. UTP + H2O <=> UMP + Diphosphate (R00662, EC 3.6.1.9, 3.6.1.-). Catalysed by nucleoside triphosphate diphosphatase: mazG; nucleoside triphosphate pyrophosphatase: FY550_10155.
CTP => CMP. CTP + H2O <=> CMP + Diphosphate (R00515, EC 3.6.1.9, 3.6.1.-). Catalysed by nucleoside triphosphate diphosphatase: mazG; nucleoside triphosphate pyrophosphatase: FY550_10155.
CMP => Cytosine. CMP + H2O <=> Cytosine + D-Ribose 5-phosphate (R00510, EC 3.2.2.10). Catalysed by pyrimidine/purine-5'-nucleotide nucleosidase: FY550_08480.
Cytosine => Uracil. Cytosine + H2O <=> Uracil + Ammonia (R00974, EC 3.5.4.1). Catalysed by cytosine/creatinine deaminase: FY550_06305.
CMP => Cytidine. CMP + H2O <=> Cytidine + Orthophosphate (R00511, EC 3.1.3.5). Catalysed by 5'-nucleotidase: FY550_15940; 5'/3'-nucleotidase: surE.
CMP <=> CDP. ATP + CMP <=> ADP + CDP (R00512, EC 2.7.4.25). Catalysed by CMP/dCMP kinase: FY550_09785.
dCMP => Deoxycytidine. dCMP + H2O <=> Deoxycytidine + Orthophosphate (R01664, EC 3.1.3.5). Catalysed by 5'-nucleotidase: FY550_15940; 5'/3'-nucleotidase: surE.
dCMP <=> dCDP. ATP + dCMP <=> ADP + dCDP (R01665, EC 2.7.4.25). Catalysed by CMP/dCMP kinase: FY550_09785.
2'-Deoxy-5-hydroxymethylcytidine-5'-diphosphate => 2'-Deoxy-5-hydroxymethylcytidine-5'-triphosphate. 2'-Deoxy-5-hydroxymethylcytidine-5'-diphosphate + ATP <=> 2'-Deoxy-5-hydroxymethylcytidine-5'-triphosphate + ADP (R00139, EC 2.7.4.6). Catalysed by nucleoside-diphosphate kinase: FY550_03465.
dCTP => dUTP. dCTP + H2O <=> dUTP + Ammonia (R02325, EC 3.5.4.13). Catalysed by dCTP deaminase: FY550_09120.
5-Methylcytosine => Thymine. 5-Methylcytosine + H2O <=> Thymine + Ammonia (R01411, EC 3.5.4.1). Catalysed by cytosine/creatinine deaminase: FY550_06305.
3'-UMP => Uridine. 3'-UMP + H2O <=> Uridine + Orthophosphate (R01877, EC 3.1.3.6). Catalysed by 5'/3'-nucleotidase: surE.
3'-CMP => Cytidine. 3'-CMP + H2O <=> Cytidine + Orthophosphate (R02370, EC 3.1.3.6). Catalysed by 5'/3'-nucleotidase: surE.

Modules complete in this genome:
Pyrimidine ribonucleotide biosynthesis, UMP => UDP/UTP,CDP/CTP (M00052)
Deoxyribonucleotide biosynthesis, ADP/GDP/CDP/UDP => dATP/dGTP/dCTP/dUTP (M00053)
Pyrimidine deoxyribonucleotide biosynthesis, UDP => dTTP (M00938)
